L-leucine biosynthesis in Pelagerythrobacter aerophilus

Class: Amino-acid biosynthesis. Proteins placed by automatic annotation (unreviewed entries).

Sub-pathway: L-leucine from 3-methyl-2-oxobutanoate
Step 1 of 4: 2-isopropylmalate synthase (EC 2.3.3.13). Genes: leuA (D2V04_05730, A0A418NJT5)
  3-methyl-2-oxobutanoate + acetyl-CoA + H2O = (2S)-2-isopropylmalate + CoA + H(+) [RHEA:21524]
Step 2 of 4: 3-isopropylmalate dehydratase (EC 4.2.1.33). Genes: leuC (D2V04_14050, A0A418NCC1), leuD (D2V04_14075, A0A418NDF8)
  (2R,3S)-3-isopropylmalate = (2S)-2-isopropylmalate [RHEA:32287]
Step 3 of 4: 3-isopropylmalate dehydrogenase (EC 1.1.1.85). Genes: leuB (D2V04_10145, A0A418NHU1)
  (2R,3S)-3-isopropylmalate + NAD(+) = 4-methyl-2-oxopentanoate + CO2 + NADH [RHEA:32271]
Step 4 of 4: branched-chain-amino-acid transaminase (EC 2.6.1.42). Genes: D2V04_10115 (A0A418NI52)
  L-leucine + 2-oxoglutarate = 4-methyl-2-oxopentanoate + L-glutamate [RHEA:18321]
  L-isoleucine + 2-oxoglutarate = (S)-3-methyl-2-oxopentanoate + L-glutamate [RHEA:24801]
  L-valine + 2-oxoglutarate = 3-methyl-2-oxobutanoate + L-glutamate [RHEA:24813]
